Organism: Siccibacter turicensis. Proteins placed by automatic annotation (unreviewed entries).

Member: 6-carboxytetrahydropterin synthase (EC 4.1.2.50). Genes: queD (C7G83_04645, A0A2P8VM54)
  7,8-dihydroneopterin 3'-triphosphate + H2O = 6-carboxy-5,6,7,8-tetrahydropterin + triphosphate + acetaldehyde + 2 H(+) [RHEA:27966]
Member: 7-carboxy-7-deazaguanine synthase (EC 4.3.99.3). Genes: queE (C7G83_04650, A0A2P8VM52)
  6-carboxy-5,6,7,8-tetrahydropterin + H(+) = 7-carboxy-7-carbaguanine + NH4(+) [RHEA:27974]
Member: 7-cyano-7-deazaguanine synthase (EC 6.3.4.20). Genes: queC (C7G83_00670, A0A2P8VP05)
  7-carboxy-7-carbaguanine + NH4(+) + 2 ATP = 7-cyano-7-carbaguanine + 2 AMP + 2 diphosphate + 2 H(+) [RHEA:27982]

Pathway: 7-cyano-7-deazaguanine biosynthesis (purine metabolism) in Siccibacter turicensis.
